Organism: Methanofollis tationis. Proteins placed by automatic annotation (unreviewed entries).

Member: S-methyl-5'-thioadenosine deaminase (EC 3.5.4.31); 5'-deoxyadenosine deaminase (EC 3.5.4.41); S-adenosylhomocysteine deaminase (EC 3.5.4.28); adenosine deaminase (EC 3.5.4.4). Genes: dadD (HWN36_10420, A0A7K4HRA8)
  S-methyl-5'-thioadenosine + H2O + H(+) = S-methyl-5'-thioinosine + NH4(+) [RHEA:25025]
  5'-deoxyadenosine + H2O + H(+) = 5'-deoxyinosine + NH4(+) [RHEA:42892]
  S-adenosyl-L-homocysteine + H2O + H(+) = S-inosyl-L-homocysteine + NH4(+) [RHEA:20716]
  adenosine + H2O + H(+) = inosine + NH4(+) [RHEA:24408]

Pathway: S-adenosyl-L-methionine biosynthesis (amino-acid biosynthesis) in Methanofollis tationis.
